A KEGG organism pathway
Organism: Harpia harpyja (harpy eagle) (Eukaryotes > Animals > Birds > Accipitriformes)
Derived from the reference map by orthology, which does not show that the pathway is active here.
Only part of this genome's gene assignments is listed here.

[Interactions and regulation (reference wiring, genes placed by orthology)]
* SUGT1 activates NOD1.
* NOD1 activates ATG16L1 and RIPK2/128146063 [RIPK2].
* ATG16L1 binds ATG5 and ATG12.
* ATG16L1 activates GABARAP group (GABARAP, GABARAPL1, GABARAPL2, MAP1LC3B, MAP1LC3C, 128147095 [MAP1LC]).
* ATG12 activates GABARAP group.
* ATG5 binds ATG12.
* ATG5 activates GABARAP group.
* RIPK2/128146063 [RIPK2] activates TAB1/TAB2/TAB3 and TRAF3.
* TRAF3 activates IKBKE.
* IKBKE binds TBK1 and TANK.
* IKBKE activates IRF7 by phosphorylation.
* IRF7 activates 128137087 [IFNA] group (128137087 [IFNA], 128137198 [IFNB], 128137216 [IFNB], 128137217 [IFNB], 128137232 [IFNB]).
* TAB1/TAB2/TAB3 binds MAP3K7.
* MAP3K7 activates CHUK/IKBKB, MAPK1, MAPK10/MAPK8/MAPK9 and MAPK11 group (MAPK11, MAPK12, MAPK13, 128154300 [P38]) by phosphorylation.
* CHUK/IKBKB phosphorylates NFKBIA/NFKBIB.
* NFKBIA/NFKBIB dissociates from NFKB1.
* NFKB1 activates 128150223 [IL1B], IL18, IL6, 128153022 [IL8], 128149529 [CCL5] and CAMP/128144025 [CAMP].
* MAPK1 activates JUN by phosphorylation.
* JUN activates 128150223 [IL1B], IL18, IL6, 128153022 [IL8], 128149529 [CCL5] and CAMP/128144025 [CAMP].
* MAPK11 group activates JUN by phosphorylation.
* MAPK10/MAPK8/MAPK9 activates JUN by phosphorylation.
* SHARPIN activates RIPK2/128146063 [RIPK2] by ubiquitination.
* XIAP activates RIPK2/128146063 [RIPK2] by ubiquitination.
* BIRC2 activates RIPK2/128146063 [RIPK2] by ubiquitination.
* CARD9 activates RIPK2/128146063 [RIPK2].
* TRAF2/TRAF5/TRAF6 activates RIPK2/128146063 [RIPK2].
* TNFAIP3 activates RIPK2/128146063 [RIPK2].
* NLRX1 inhibits MAVS.
* MAVS activates TRAF3.
* ATP activates 128146539 [P2RX7].
* 128136015 [PYCARD] activates 128149310 [CASP1].
* Calcium cation activates CASR/GPRC6A.
* CASR/GPRC6A activates PLCB1/PLCB4/PLCB2.
* PLCB1/PLCB4/PLCB2 activates D-myo-Inositol 1,4,5-trisphosphate.
* D-myo-Inositol 1,4,5-trisphosphate activates ITPR1/ITPR2/ITPR3.
* ITPR1/ITPR2/ITPR3 activates Calcium cation.
* RNASEL activates DHX33.
* DHX33 binds MAVS.
* MAVS binds MFN1/MFN2.
* 128136015 [PYCARD] binds 128149310 [CASP1].
* 128144318 [CASP8]/128144319 [CASP8] activates 128149310 [CASP1].
* 128144318 [CASP8]/128144319 [CASP8] binds FADD.
* TLR4 activates TICAM1 and MYD88.
* TICAM1 activates IRF7.
* MYD88 activates IRAK4.
* IRAK4 binds TRAF6.
* 128137087 [IFNA] group activates IFNAR1/IFNAR2.
* IFNAR1/IFNAR2 activates JAK1 and TYK2.
* JAK1 binds TYK2.
* JAK1 activates STAT1/STAT2.
* NAMPT activates CYBB.
* CYBB binds 128145378 [CYBA].
* L-Homocysteine activates CYBB.
* RIPK1 activates DNM1L.
* TXNIP binds TXN2/128136435 [TXN].
* SUGT1 binds HSP90AA1/128150423 [HSP90A].
* NFKBIA/NFKBIB activates NFKB1 by dissociation.
* 128149310 [CASP1] activates 128150223 [IL1B] and IL18.
* RHOA activates PKN2.
* PRKCD activates NLRC4 by phosphorylation.
* NLRC4 binds 128136015 [PYCARD].
* TBK1 activates IRF7 and NFKB1.
* NFKB1 activates 128137087 [IFNA] group.

[Genes]
* RNASEL (128148174): ribonuclease L [K01165]
* CTSB (128151720): (RefSeq) cathepsin B [K01363; EC 3.4.22.1]
* 128149310: caspase-1-like [K01370; EC 3.4.22.36]
* BCL2 (128138909): apoptosis regulator Bcl-2 [K02161]
* FADD (128152772): FAS-associated death domain protein [K02373]
* NFKB1 (128136164): nuclear factor NF-kappa-B p105 subunit [K02580]
* NFKBIB (128138136): NF-kappa-B inhibitor beta [K02581]
* RIPK1 (128138715): receptor-interacting serine/threonine-protein kinase 1 [K02861; EC 2.7.11.1]
* TRAF2 (128154424): TNF receptor-associated factor 2 [K03173; EC 2.3.2.27]
* TRAF3 (128139989): TNF receptor-associated factor 3 [K03174]
* TRAF6 (128139466): TNF receptor-associated factor 6 [K03175; EC 2.3.2.27]
* PANX1 (128153468): pannexin 1 [K03443]
* NAMPT (128142813): nicotinamide phosphoribosyltransferase [K03462; EC 2.4.2.12]
* 128136435: thioredoxin [K03671]
* TXN2 (128143236): thioredoxin [K03671]
* HSP90AA1 (128139975): molecular chaperone HtpG [K04079]
* 128150423: molecular chaperone HtpG [K04079]
* MAPK1 (128145456): mitogen-activated protein kinase 1/3 [K04371; EC 2.7.11.24]
* 128144318: caspase-8-like isoform X1 [K04398; EC 3.4.22.61]
* 128144319: caspase-8-like isoform X1 [K04398; EC 3.4.22.61]
* TAB1 (128142782): TAK1-binding protein 1 [K04403]
* TAB2 (128140629): TAK1-binding protein 2 [K04404]
* MAP3K7 (128139308): mitogen-activated protein kinase kinase kinase 7 [K04427; EC 2.7.11.25]
* MAPK10 (128134861): mitogen-activated protein kinase 8/9/10 (c-Jun N-terminal kinase) [K04440; EC 2.7.11.24]
* MAPK8 (128146954): mitogen-activated protein kinase 8/9/10 (c-Jun N-terminal kinase) [K04440; EC 2.7.11.24]
* MAPK9 (128154909): mitogen-activated protein kinase 8/9/10 (c-Jun N-terminal kinase) [K04440; EC 2.7.11.24]
* MAPK11 (128143540): p38 MAP kinase [K04441; EC 2.7.11.24]
* MAPK12 (128143541): p38 MAP kinase [K04441; EC 2.7.11.24]
* MAPK13 (128154299): p38 MAP kinase [K04441; EC 2.7.11.24]
* 128154300: p38 MAP kinase [K04441; EC 2.7.11.24]
* JUN (128147906): transcription factor AP-1 [K04448]
* CHUK (128146741): inhibitor of nuclear factor kappa-B kinase subunit alpha [K04467; EC 2.7.11.10]
* RHOA (128136332): Ras homolog gene family, member A [K04513]
* 128150223: interleukin 1 beta [K04519]
* BCL2L1 (128140143): Bcl-2-like 1 (apoptosis regulator Bcl-X) [K04570]
* CASR (128145233): calcium-sensing receptor [K04612]
* GPRC6A (128140209): G protein-coupled receptor family C group 6 member A [K04622]
* XIAP (128153837): (RefSeq) E3 ubiquitin-protein ligase XIAP isoform X1 [K04725; EC 2.3.2.27]
* MYD88 (128150923): myeloid differentiation primary response protein MyD88 [K04729]
* IRAK4 (128142589): interleukin-1 receptor-associated kinase 4 [K04733; EC 2.7.11.1]
* NFKBIA (128139762): NF-kappa-B inhibitor alpha [K04734]
* ITPR1 (128137280): inositol 1,4,5-triphosphate receptor type 1 [K04958]
* ITPR2 (128143608): inositol 1,4,5-triphosphate receptor type 2 [K04959]
* ITPR3 (128154560): inositol 1,4,5-triphosphate receptor type 3 [K04960]
* 128148818: transient receptor potential cation channel subfamily V member 2 [K04971]
* TRPM2 (128149372): transient receptor potential cation channel subfamily M member 2 [K04977; EC 3.6.1.13]
* TRPM7 (128150917): transient receptor potential cation channel subfamily M member 7 [K04982; EC 2.7.11.1]
* IFNAR1 (128145122): interferon receptor 1 [K05130]
* IFNAR2 (128145123): interferon receptor 2 [K05131]
* 128146539: P2X purinoceptor 7 [K05220]
* IL6 (128137211): interleukin 6 [K05405]
* TBK1 (128135379): TANK-binding kinase 1 [K05410; EC 2.7.11.10]
* 128137087: interferon alpha [K05414]
* 128137198: interferon-like [K05415]
* 128137216: interferon-like [K05415]
* 128137217: interferon-like [K05415]
* 128137232: interferon-like [K05415]
* IL18 (128141623): interleukin 18 [K05482]
* TICAM1 (128147851): toll-like receptor adapter molecule 1 [K05842]
* PLCB1 (128140406): phosphatidylinositol phospholipase C, beta [K05858; EC 3.1.4.11]
* PLCB4 (128140408): phosphatidylinositol phospholipase C, beta [K05858; EC 3.1.4.11]
* PLCB2 (128153148): phosphatidylinositol phospholipase C, beta [K05858; EC 3.1.4.11]
* VDAC1 (128155086): voltage-dependent anion channel protein 1 [K05862]
* MFN2 (128144268): mitofusin 2 [K06030; EC 3.6.5.-]
* PRKCD (128137265): novel protein kinase C delta type [K06068; EC 2.7.11.13]
* YWHAE (128149042): (RefSeq) 14-3-3 protein epsilon isoform X1 [K06630]
* IKBKB (128150265): inhibitor of nuclear factor kappa-B kinase subunit beta [K07209; EC 2.7.11.10]
* IKBKE (128154622): inhibitor of nuclear factor kappa-B kinase subunit epsilon [K07211; EC 2.7.11.10]
* 128145378: cytochrome b-245, alpha polypeptide [K08009]
* ATG12 (128137898): ubiquitin-like protein ATG12 [K08336]
* ATG5 (128139266): autophagy-related protein 5 [K08339]
* GABARAP (128135962): GABA(A) receptor-associated protein [K08341]
* GABARAPL1 (128143157): GABA(A) receptor-associated protein [K08341]
* GABARAPL2 (128145753): GABA(A) receptor-associated protein [K08341]
* NOD1 (128146021): nucleotide-binding oligomerization domain-containing protein 1 [K08727]
* RIPK2 (128141762): receptor-interacting serine/threonine-protein kinase 2 [K08846; EC 2.7.11.1]
* 128146063: receptor-interacting serine/threonine-protein kinase 2 [K08846; EC 2.7.11.1]
* IRF7 (128152738): interferon regulatory factor 7 [K09447]
* TRAF5 (128150565): TNF receptor-associated factor 5 [K09849]
* 128153022: C-X-C motif chemokine 5-like [K10030]
* TLR4 (128154656): toll-like receptor 4 [K10160]
* MAP1LC3B (128146079): microtubule-associated protein 1 light chain [K10435]
* 128147095: microtubule-associated protein 1 light chain [K10435]
* MAP1LC3C (128150114): microtubule-associated protein 1 light chain [K10435]
* SHARPIN (128142154): RanBP-type and C3HC4-type zinc finger-containing protein 1 [K10630; EC 2.3.2.31]
* JAK1 (128147638): Janus kinase 1 [K11217; EC 2.7.10.2]
* TYK2 (128147521): non-receptor tyrosine-protein kinase TYK2 [K11219; EC 2.7.10.2]
* STAT1 (128143800): signal transducer and activator of transcription 1 [K11220]
* STAT2 (128152094): signal transducer and activator of transcription 2 [K11221]
* TNFAIP3 (128140541): (RefSeq) tumor necrosis factor alpha-induced protein 3 isoform X1 [K11859; EC 3.4.19.12]
* BRCC3 (128153865): (RefSeq) lys-63-specific deubiquitinase BRCC36 isoform X1 [K11864; EC 3.4.19.-]
* 128149529: C-C motif chemokine 5 [K12499]
* MAVS (128138982): mitochondrial antiviral-signaling protein [K12648]
* TANK (128144000): TRAF family member-associated NF-kappa-B activator [K12650]
* NLRX1 (128141599): NLR family member X1 [K12653]
* TAB3 (128144855): TAK1-binding protein 3 [K12793]
* CARD9 (128154171): caspase recruitment domain-containing protein 9 [K12794]
* SUGT1 (128141376): suppressor of G2 allele of SKP1 [K12795]
* ERBIN (128136348): erbb2-interacting protein [K12796]
* 128136015: apoptosis-associated speck-like protein containing a CARD [K12799]
* 128145583: caspase recruitment domain-containing protein 8 [K12801]
* PSTPIP1 (128151214): proline-serine-threonine phosphatase interacting protein 1 [K12804]
* NLRC4 (128150456): NLR family CARD domain-containing protein 4 [K12805]
* CAMP (128143984): LOW QUALITY PROTEIN: cathelicidin antimicrobial peptide [K13916]
* 128144025: cathelicidin-3-like [K13916]
* VDAC2 (128146989): voltage-dependent anion channel protein 2 [K15040]
* VDAC3 (128150268): voltage-dependent anion channel protein 3 [K15041]
* BIRC2 (128153184): (RefSeq) baculoviral IAP repeat-containing protein 2 [K16060]
* DNM1L (128142735): dynamin 1-like protein [K17065; EC 3.6.5.5]
* DHX33 (128148736): ATP-dependent RNA helicase DHX33 [K17820; EC 5.6.2.6]
* ATG16L1 (128149503): autophagy-related protein 16-1 [K17890]
* MCU (128147490): calcium uniporter protein, mitochondrial [K20858]
* NEK7 (128147640): serine/threonine-protein kinase Nek7 [K20876; EC 2.7.11.34]
* 128147373: guanylate-binding protein 1/3/4/7 [K20899]
* ANTXRL (128146950): anthrax toxin receptor [K20909]
* ANTXR1 (128150296): anthrax toxin receptor [K20909]
* ANTXR2 (128152842): anthrax toxin receptor [K20909]
* TXNIP (128146177): thioredoxin-interacting protein [K20910]
* TP53BP1 (128150969): tumor suppressor p53-binding protein 1 [K20915]
* 128151974: beta-defensin 4 [K21100]
* MFN1 (128149676): mitofusin 1 [K21356; EC 3.6.5.-]
* CYBB (128145084): NADPH oxidase 2 [K21421; EC 1.-.-.-]
* PKN2 (128148484): serine/threonine-protein kinase N2 [K23691; EC 2.7.11.13]

This pathway is NOD-like receptor signaling pathway - Harpia harpyja (harpy eagle).
KEGG pathway hhar04621
Class: Organismal Systems > Immune system

Specific families of pattern recognition receptors are responsible for detecting various pathogens and generating innate immune responses. The intracellular NOD-like receptor (NLR) family contains more than 20 members in mammals and plays a pivotal role in the recognition of intracellular ligands. NOD1 and NOD2, two prototypic NLRs, sense the cytosolic presence of the bacterial peptidoglycan fragments that escaped from endosomal compartments, driving the activation of NF-{kappa}B and MAPK, cytokine production and apoptosis. On the other hand, a different set of NLRs induces caspase-1 activation through the assembly of multiprotein complexes called inflammasomes. The activated of caspase-1 regulates maturation of the pro-inflammatory cytokines IL-1B, IL-18 and drives pyroptosis.
